Glycolysis in Saccharolobus islandicus REY15A

Class: Carbohydrate degradation. Proteins placed by automatic annotation (unreviewed entries).

Sub-pathway: D-glyceraldehyde 3-phosphate from glycerone phosphate
Step 1 of 1: triose-phosphate isomerase (EC 5.3.1.1). Genes: tpiA (SiRe_2615, F0NFW8)
  D-glyceraldehyde 3-phosphate = dihydroxyacetone phosphate [RHEA:18585]

Sub-pathway: pyruvate from D-glyceraldehyde 3-phosphate
Step 1 of 5: glyceraldehyde-3-phosphate dehydrogenase (phosphorylating) (EC 1.2.1.12); glyceraldehyde-3-phosphate dehydrogenase (NAD(P)(+)) (phosphorylating) (EC 1.2.1.59). Genes: gap (SiRe_1456, F0NBI5)
  D-glyceraldehyde 3-phosphate + phosphate + NAD(+) = (2R)-3-phospho-glyceroyl phosphate + NADH + H(+) [RHEA:10300]
  D-glyceraldehyde 3-phosphate + phosphate + NADP(+) = (2R)-3-phospho-glyceroyl phosphate + NADPH + H(+) [RHEA:10296]
Step 2 of 5: phosphoglycerate kinase (EC 2.7.2.3). Genes: pgk (SiRe_1455, F0NBI4)
  (2R)-3-phosphoglycerate + ATP = (2R)-3-phospho-glyceroyl phosphate + ADP [RHEA:14801]
Step 3 of 5: phosphoglycerate mutase (2,3-diphosphoglycerate-dependent) (EC 5.4.2.11); phosphoglycerate mutase (2,3-diphosphoglycerate-independent) (EC 5.4.2.12). Genes: apgM (SiRe_1583, F0NFE3)
  (2R)-2-phosphoglycerate = (2R)-3-phosphoglycerate [RHEA:15901]
Step 4 of 5: phosphopyruvate hydratase (EC 4.2.1.11). Genes: eno (SiRe_1171, F0NEV8)
  (2R)-2-phosphoglycerate = phosphoenolpyruvate + H2O [RHEA:10164]
Step 5 of 5: pyruvate kinase (EC 2.7.1.40). Genes: SiRe_1105 (F0NHF1)
  pyruvate + ATP = phosphoenolpyruvate + ADP + H(+) [RHEA:18157]
